EMBL GEMs Pseudaminobacter manganicus JH 7: Pyrimidine catabolism
Organism: Pseudaminobacter manganicus JH 7
3 reactions and 3 genes.
The model file names no subsystems; reactions are grouped by the subsystem or pathway that their identifiers have in BiGG, VMH, KEGG or MetaCyc, so a group may be only a fragment of its pathway.

1. Dihydropyrimidinase (5,6-dihydrouracil) (DHPM1), EC 3.5.2.2
   5,6-dihydrouracil + H2O => H+ + N-Carbamoyl-beta-alanine  (cytosol)
   Genes: WP_080920370.1

2. B-ureidopropionase (UPPN), EC 3.5.1.6
   2 H+ + H2O + N-Carbamoyl-beta-alanine => Beta-Alanine + CO2 + Ammonium  (cytosol)
   Genes: WP_080917588.1

3. Dihydrouracil dehydrogenase (NADP) (DURAD), EC 1.3.1.2
   5,6-dihydrouracil + NADP+ <=> H+ + NADPH + Uracil  (cytosol)
   Genes: WP_080917581.1